D-mannose degradation II

Organism: Calotropis gigantea
Source: CgiganteaCyc enzyme list, placed on PMN pathways by enzyme name (computationally predicted pathway/genome database)

Reaction steps:
1. D-mannopyranose + ATP => D-mannopyranose 6-phosphate + ADP + H+ (EC 2.7.1.7; MANNKIN-RXN)
   no enzyme is linked to this step in the database
2. D-mannopyranose 6-phosphate <=> β-D-fructofuranose 6-phosphate (EC 5.3.1.8; MANNPISOM-RXN)
   enzyme: mannose-6-phosphate isomerase, encoded by CAL_G005888

Genes (1): CAL_G005888

Identifier: PWY3O-1743
Synonyms: manoscat
Pathway class: D-Mannose-Degradation
Linked pathways: β-D-fructofuranose 6-phosphate -> glycolysis
Evidence in the reference record: computational
References: PMID 17248750
